Tricarboxylic acid cycle in Orlajensenia leifsoniae

Class: Carbohydrate metabolism. Proteins placed by automatic annotation (unreviewed entries).

Sub-pathway: succinyl-CoA from 2-oxoglutarate (dehydrogenase route)
Step 1 of 1: dihydrolipoyllysine-residue succinyltransferase (EC 2.3.1.61); oxoglutarate dehydrogenase (succinyl-transferring) (EC 1.2.4.2). Genes: E4M00_14145 (A0A4Y9QXN9)
  N(6)-[(R)-dihydrolipoyl]-L-lysyl-[protein] + succinyl-CoA = N(6)-[(R)-S(8)-succinyldihydrolipoyl]-L-lysyl-[protein] + CoA [RHEA:15213]
  N(6)-[(R)-lipoyl]-L-lysyl-[protein] + 2-oxoglutarate + H(+) = N(6)-[(R)-S(8)-succinyldihydrolipoyl]-L-lysyl-[protein] + CO2 [RHEA:12188]

Sub-pathway: succinate from succinyl-CoA (ligase route)
Step 1 of 1: succinate--CoA ligase (ADP-forming) (EC 6.2.1.5); succinate--CoA ligase (GDP-forming) (EC 6.2.1.4). Genes: sucC (E4M00_02255, A0A4Y9R6X1), sucD (E4M00_02250, A0A4Y9R9M8)
  succinate + ATP + CoA = succinyl-CoA + ADP + phosphate [RHEA:17661]
  GTP + succinate + CoA = succinyl-CoA + GDP + phosphate [RHEA:22120]

Sub-pathway: fumarate from succinate (eukaryal route)
Step 1 of 1: succinate dehydrogenase (EC 1.3.5.1). Genes: E4M00_16515 (A0A4Y9QQY3)
  a quinone + succinate = fumarate + a quinol [RHEA:40523]

Sub-pathway: (S)-malate from fumarate
Step 1 of 1: fumarate hydratase (EC 4.2.1.2). Genes: fumC (E4M00_17350, A0A4Y9QSV0)
  (S)-malate = fumarate + H2O [RHEA:12460]

Sub-pathway: oxaloacetate from (S)-malate (quinone route)
Step 1 of 1: malate dehydrogenase (quinone) (EC 1.1.5.4). Genes: mqo (E4M00_12830, A0A4Y9QX86)
  (S)-malate + a quinone = a quinol + oxaloacetate [RHEA:46012]

Sub-pathway: isocitrate from oxaloacetate
Step 1 of 2: citrate synthase (unknown stereospecificity) (EC 2.3.3.16); citrate (Si)-synthase (EC 2.3.3.1). Genes: E4M00_16765 (A0A4Y9QUP7), E4M00_08920 (A0A4Y9R128)
  oxaloacetate + acetyl-CoA + H2O = citrate + CoA + H(+) [RHEA:16845]
Step 2 of 2: aconitate hydratase (EC 4.2.1.3). Genes: acnA (E4M00_05240, A0A4Y9R3L7)
  citrate = D-threo-isocitrate [RHEA:10336]

Not placed at a step:
Other members. Genes: E4M00_15980 (A0A4Y9QRL8)
